# Protein biosynthesis > translation elongation > eEF2 mRNA-translocation factor activity

Organism: Olea europaea
Source: MapMan bin assignment (PLAZA 5.0)

Protein biosynthesis > translation elongation > eEF2 mRNA-translocation factor activity > mRNA-translocation factor (eEF2) (3):
Oeu001948.1, Oeu003995.1, Oeu051999.1

Protein biosynthesis > translation elongation > eEF2 mRNA-translocation factor activity > regulatory eEF2 diphthamide-modification (10):
- Oeu006006.2
- Oeu007243.1
- Oeu011541.1
- Oeu011560.1
- Oeu020876.1
- Oeu024700.1
- Oeu035656.1
- Oeu039057.1
- Oeu041238.1
- Oeu063074.1

Identifier: 17.5.2
Parent bin: Protein biosynthesis > translation elongation
Child terms with annotated genes: Protein biosynthesis > translation elongation > eEF2 mRNA-translocation factor activity > mRNA-translocation factor (eEF2) (3); Protein biosynthesis > translation elongation > eEF2 mRNA-translocation factor activity > regulatory eEF2 diphthamide-modification (10)
